Root angle formation: elongation and curvature response

Organism: Lupinus angustifolius
Source: Plant Reactome R-LAN-9916190; GO: gravitropism (GO:0009630)

Inferred computationally, by protein orthology, from the curated rice pathway; names of forms and residue numbers follow that pathway's proteins.

Parent pathway: Root gravitropism
Child pathways:
- Reactive oxygen species (ROS) homeostasis

Steps (the source gives no order; links and order are inferred where one step's product is used by another):

Reaction 1: transport of OsEGT2 from cytosol to nucleus
LOC109342149 [cytosol] → LOC109342149 [nucleoplasm]
Next: step 2, step 3, step 4

Reaction 2: Interaction between OsEGT2 and OsHMT
LOC109342149 + LOC109346388 → OsEGT2-OsHMT
Compartment: nucleoplasm
Where:
  OsEGT2-OsHMT = complex of LOC109342149

Reaction 3: Interaction between OsEGT2 and OsGXM
LOC109342149 + Homologues of OsGXM → OsEGT2-OsGXM
Compartment: nucleoplasm
Where:
  Homologues of OsGXM = any of LOC109332201, LOC109345712, LOC109328884
  OsEGT2-OsGXM = complex of LOC109342149, Homologues of OsGXM

Reaction 4: Oligomerization of OsEGT2
8 LOC109342149 → EGT2TF complex
Compartment: nucleoplasm
Where:
  EGT2TF complex = complex of 8 LOC109342149

Reaction 5: Expression of OsDrAp2
Outputs: Homologues of OsDrAp2
Compartment: nucleoplasm
Where:
  Homologues of OsDrAp2 = any of LOC109330152, LOC109352018, LOC109341326

Reaction 6: phosphorylation of OsEGT2
LOC109342149 + ATP → ADP + phospho-TanjilG_19140 (LOC109342149) + H+
Compartment: cytosol
Catalyst: Homologues of CPK3 [plasma membrane], obsolete calcium-dependent protein kinase activity
Where:
  phospho-TanjilG_19140 (LOC109342149): with O-phospho-L-serine
  Homologues of CPK3 = any of CPK3 (LOC109338794), CPK3 (LOC109360267), CPK3 (LOC109362574)

Reaction 7: Expression of OsEGT1
Outputs: OsEGT1 (LOC109348696)
Compartment: nucleoplasm

Members (sub-pathways included) (27): LOC109325078, LOC109325981, LOC109326048, LOC109327212, LOC109328884, LOC109329386, LOC109329852, LOC109330152, LOC109332201, LOC109337681, LOC109338794, LOC109341326, LOC109342059, LOC109342149, LOC109345712, LOC109345785, LOC109345808, LOC109346388, LOC109348696, LOC109349942, LOC109351626, LOC109351689, LOC109352018, LOC109355353, LOC109360267, LOC109361481, LOC109362574
Oryza sativa Japonica Group genes: CPK13, CPK5, RBOHE, RBOHF